One subsystem of Path2Models BMID000000140726, a genome-scale metabolic model of Thalassiosira pseudonana CCMP1335: 1 reaction and 1 gene.
The model assigns no subsystems; reactions are grouped by the KEGG pathway of their KEGG reaction, so a group may be only a fragment of its pathway. Arrows are two-way because the pipeline did not curate directions.

reaction | equation | compartment | EC | gene rule | PMID
sedoheptulose-7-phosphate:D-glyceraldehyde-3-phosphate glycolaldehydetransferase | sedoheptulose 7-phosphate(2-) + 1-deoxy-1-imino-D-erythrose 4-phosphate ⇌ 3-amino-3-deoxy-D-fructose 6-phosphate + D-ribose 5-phosphate | intracellular | 2.2.1.-, 2.2.1.1 | TKT1 | -

Subsystem: Biosynthesis of ansamycins